Butanoate metabolism in Prevotellamassilia timonensis Marseille P2831
Subsystem of EMBL GEMs Prevotellamassilia timonensis Marseille P2831, a genome-scale metabolic model of Prevotellamassilia timonensis Marseille P2831. It holds 3 reactions and 2 genes.
The model file names no subsystems; reactions are grouped by the subsystem or pathway that their identifiers have in BiGG, VMH, KEGG or MetaCyc, so a group may be only a fragment of its pathway.

1. Butyrate kinase (BUTKr), EC 2.7.2.7
   ATP + Butyrate (n-C4:0) → ADP + Butanoyl phosphate  (cytosol)
   Genes: buk [WP_071121837_1]

2. Phosphate butyryltransferase (PBUTT), EC 2.3.1.19
   Butanoyl-CoA + Phosphate ⇌ CoA + Butanoyl phosphate  (cytosol)
   Genes: BQ5453_RS00985 [WP_071121764_1]

3. HCO3 equilibration reaction (HCO3E), EC 4.2.1.1
   CO2 + H2O ⇌ H+ + Bicarbonate  (cytosol)
   Genes: none (spontaneous)